Phosphatidylethanolamine biosynthesis in Tremella mesenterica

Class: Phospholipid metabolism. Proteins placed by automatic annotation (unreviewed entries).

Sub-pathway: phosphatidylethanolamine from CDP-diacylglycerol
Step 2 of 2: phosphatidylserine decarboxylase (EC 4.1.1.65). Genes: PSD2 (M231_01752, A0A4Q1BSB2), PSD1 (M231_00414, A0A4Q1BW79)
  a 1,2-diacyl-sn-glycero-3-phospho-L-serine + H(+) = a 1,2-diacyl-sn-glycero-3-phosphoethanolamine + CO2 [RHEA:20828]

Not placed at a step:
Other members. Genes: M231_00537 (A0A4Q1BVM8)
